Lysine biosynthesis in Methylomonas methanica MC09

Genome GCF_000214665.1 (Gammaproteobacteria); 11 of 12 orthologous groups present.

- MetL1, Aspartate kinase (COG0527; EC 2.7.2.4): METME_RS03820 (WP_013817476.1, 408 aa)
  L-aspartate + ATP = 4-phospho-L-aspartate + ADP
- Asd, Aspartate-semialdehyde dehydrogenase (COG0136; EC 1.2.1.11): METME_RS20200 (WP_013820592.1, 340 aa)
  L-aspartate 4-semialdehyde + phosphate + NADP(+) = 4-phospho-L-aspartate + NADPH + H(+)
- DapA, 4-hydroxy-tetrahydrodipicolinate synthase (COG0329; EC 4.3.3.7): METME_RS14240 (WP_013819446.1, 291 aa)
  L-aspartate 4-semialdehyde + pyruvate = (2S,4S)-4-hydroxy-2,3,4,5-tetrahydrodipicolinate + H2O + H(+)
- DapB, 4-hydroxy-tetrahydrodipicolinate reductase (COG0289; EC 1.17.1.8): METME_RS16535 (WP_013819896.1, 269 aa)
  (1) (S)-2,3,4,5-tetrahydrodipicolinate + NAD(+) + H2O = (2S,4S)-4-hydroxy-2,3,4,5-tetrahydrodipicolinate + NADH + H(+). (2) (S)-2,3,4,5-tetrahydrodipicolinate + NADP(+) + H2O = (2S,4S)-4-hydroxy-2,3,4,5-tetrahydrodipicolinate + NADPH + H(+)
- DapD, Tetrahydrodipicolinate N-succinyltransferase (COG2171; EC 2.3.1.117): METME_RS20550 (WP_013820661.1, 272 aa)
  (S)-2,3,4,5-tetrahydrodipicolinate + succinyl-CoA + H2O = (S)-2-succinylamino-6-oxoheptanedioate + CoA
- AbgB, N-acetyldiaminopimelate deacetylase (COG1473; EC 3.5.1.47): METME_RS13475 (WP_013819297.1, 408 aa)
  N-acetyl-(2S,6S)-2,6-diaminopimelate + H2O = (2S,6S)-2,6-diaminopimelate + acetate
- DapF, Diaminopimelate epimerase (COG0253; EC 5.1.1.7): METME_RS01805 (WP_013817088.1, 275 aa)
  (2S,6S)-2,6-diaminopimelate = meso-2,6-diaminopimelate
- LysA, Diaminopimelate decarboxylase (COG0019; EC 4.1.1.20): METME_RS01800 (WP_013817087.1, 416 aa), METME_RS06135 (WP_013817912.1, 411 aa), METME_RS13020 (WP_013819211.1, 377 aa), METME_RS17030 (WP_013819994.1, 409 aa)
  meso-2,6-diaminopimelate + H(+) = L-lysine + CO2
- ARO8, 2-aminoadipate aminotransferase (COG1167; EC 2.6.1.39): METME_RS10565 (WP_013818750.1, 474 aa), METME_RS15695 (WP_013819727.1, 477 aa)
  L-2-aminoadipate + 2-oxoglutarate = 2-oxoadipate + L-glutamate
- LysX, LysW-2-aminoadipate ligase (COG0189; EC 6.3.2.43): METME_RS00595 (WP_013816851.1, 318 aa), METME_RS06910 (WP_013818056.1, 491 aa), METME_RS11385 (WP_041365452.1, 300 aa), METME_RS19995 (WP_013820553.1, 404 aa), METME_RS23050 (WP_013821154.1, 294 aa)
  [amino-group carrier protein]-C-terminal-L-glutamate + L-2-aminoadipate + ATP = [amino-group carrier protein]-C-terminal-N-(1,4-dicarboxybutan-1-yl)-L-glutamine + ADP + phosphate + H(+)
- Lys2b, 2-aminoadipate reductase (COG3320; EC 1.2.1.31): METME_RS17665 (WP_013820114.1, 2620 aa)
  (1) (S)-2-amino-6-oxohexanoate + NADP(+) + H2O = L-2-aminoadipate + NADPH + 2 H(+). (2) (S)-2-amino-6-oxohexanoate + NAD(+) + H2O = L-2-aminoadipate + NADH + 2 H(+)
Not found in this genome: Saccharopine reductase (COG1748)
